A KEGG organism pathway
Organism: Chryseobacterium taklimakanense (Prokaryotes > Bacteria > Bacteroidota > Chryseobacterium)
Projected from a reference pathway through KEGG orthologs, so not all of it need apply to this organism.

Genes:
* bepC_1 (4412677_00819): Outer membrane efflux protein BepC precursor [K12340]
* bepC_2 (4412677_01699): Outer membrane efflux protein BepC precursor [K12340]
* 4412677_02138: outer membrane channel protein [K12340]
* secDF (4412677_00688): bifunctional preprotein translocase subunit SecD/SecF [K12257]
* 4412677_01230: preprotein translocase subunit SecE [K03073]
* 4412677_02444: preprotein translocase subunit SecG [K03075]
* secY (4412677_01923): preprotein translocase subunit SecY [K03076]
* yajC (4412677_01278): preprotein translocase subunit YajC [K03210]
* yidC (4412677_01187): Oxa1Ec [K03217]
* secA (4412677_01669): preprotein translocase subunit SecA [K03070; EC 7.4.2.8]
* ftsY (4412677_01995): Cell division protein FtsY homolog [K03110]
* ffh (4412677_00440): Fifty-four homolog [K03106; EC 3.6.5.4]
* tatA (4412677_01129): Sec-independent protein translocase protein TatA [K03116]
* tatC2 (4412677_00009): Sec-independent protein translocase protein TatCy [K03118]

Name of this pathway: Bacterial secretion system - Chryseobacterium taklimakanense
KEGG pathway ctak03070
Class: Environmental Information Processing > Membrane transport

Gram-negative bacteria secrete a wide range of proteins whose functions include biogenesis of organelles, such as pilli and flagella, nutrient acquisition, virulence, and efflux of drugs and other toxins. Six distinct secretion systems have been shown to mediate protein export through the inner and outer membranes of Gram-negative bacteria. These pathways are highly conserved throughout the Gram-negative bacterial species. In Gram-positive bacteria, secreted proteins are commonly translocated across the single membrane by the Sec pathway or the two-arginine (Tat) pathway.
